Organism: Bacillus infantis NRRL B-14911. Proteins placed by automatic annotation (unreviewed entries).

Sub-pathway: spermidine from putrescine
Step 1 of 1: spermidine synthase (EC 2.5.1.16). Genes: speE (N288_23995, U5LFI4)
  S-adenosyl 3-(methylsulfanyl)propylamine + putrescine = S-methyl-5'-thioadenosine + spermidine + H(+) [RHEA:12721]

Pathway: spermidine biosynthesis (amine and polyamine biosynthesis) in Bacillus infantis NRRL B-14911.
